Organism: Pontibacter indicus. Proteins placed by automatic annotation (unreviewed entries).

Sub-pathway: protein N(6)-(lipoyl)lysine from octanoyl-[acyl-carrier-protein]
Step 1 of 2: lipoyl(octanoyl) transferase (EC 2.3.1.181). Genes: lipB (SAMN05444128_1807, A0A1R3XAJ1)
  octanoyl-[ACP] + L-lysyl-[protein] = N(6)-octanoyl-L-lysyl-[protein] + holo-[ACP] + H(+) [RHEA:17665]
Step 2 of 2: lipoyl synthase (EC 2.8.1.8). Genes: lipA (SAMN05444128_1743, A0A1R3XA92)
  [[Fe-S] cluster scaffold protein carrying a second [4Fe-4S](2+) cluster] + N(6)-octanoyl-L-lysyl-[protein] + 2 oxidized [2Fe-2S]-[ferredoxin] + 2 S-adenosyl-L-methionine + 4 H(+) = [[Fe-S] cluster scaffold protein] + N(6)-[(R)-dihydrolipoyl]-L-lysyl-[protein] + 4 Fe(3+) + 2 hydrogen sulfide + 2 5'-deoxyadenosine + 2 L-methionine + 2 reduced [2Fe-2S]-[ferredoxin] [RHEA:16585]

Pathway: protein lipoylation via endogenous pathway (protein modification) in Pontibacter indicus.
